D-Amino acid metabolism - Jatrophihabitans sp. GAS493
KEGG pathway jat00470
Organism: Jatrophihabitans sp. GAS493 (Prokaryotes > Bacteria > Actinomycetota > Jatrophihabitans)
Projected from a reference pathway through KEGG orthologs, so not all of it need apply to this organism.
Only part of this genome's gene assignments is listed here.
Class: Metabolism > Metabolism of other amino acids

[Reactions]
  meso-2,6-Diaminoheptanedioate => L-Lysine. meso-2,6-Diaminoheptanedioate <=> L-Lysine + CO2 (R00451, EC 4.1.1.20). Catalysed by diaminopimelate decarboxylase: SAMN05892883_2587.
